Organism: Ancylobacter aquaticus. Proteins placed by automatic annotation (unreviewed entries).

Sub-pathway: (S)-malate from isocitrate
Step 2 of 2: malate synthase (EC 2.3.3.9). Genes: glcB (EV667_1481, A0A4R1II50)
  glyoxylate + acetyl-CoA + H2O = (S)-malate + CoA + H(+) [RHEA:18181]

Pathway: glyoxylate cycle (carbohydrate metabolism) in Ancylobacter aquaticus.
